# Heatr1
Organism: Mus musculus (translated from human by orthology)
Identifier: G3X9B1

Regulation collected from pathway and interaction resources:
Atm (Serine-protein kinase ATM) acts on Heatr1 [SPIKE; PMID 17525332]
E2f4 (Transcription factor E2F4) regulates transcription of Heatr1 [HTRIdb; PMID 17531812]
Esr1 (Estrogen receptor) regulates transcription of Heatr1 [HTRIdb; PMID 18414489]
Binding partners, no direction known: Xrn1 [HPRD, SPIKE; PMID 15231747]